# ReNU syndrome

Organism: Mus musculus
Source: Rat Genome Database disease ontology annotations
Evidence codes: ISO sequence orthology

An autosomal dominant intellectual developmental disorder characterized by hypotonia, global developmental delay, severely impaired intellectual development with poor or absent speech, delayed walking or inability to walk, feeding difficulties with poor overall growth, seizures (in most), dysmorphic facial features, and brain anomalies, including ventriculomegaly, thin corpus callosum, and progressive white matter loss that has material basis in heterozygous mutation in the RNU4-2 gene on chromosome 12q24.

Genes annotated directly (1):
- Gm24407 (predicted gene, 24407): ISO from OMIM; ISO from ClinVar PMID:25741868

Identifier: DOID:0061190
Synonyms: NEDHAFA; NEURODEVELOPMENTAL DISORDER WITH HYPOTONIA, BRAIN ANOMALIES, DISTINCTIVE FACIES, AND ABSENT LANGUAGE; neurodevelopmental disorder with hypotonia, brain anomalies, distinctive facies, and absent language (NEDHAFA); RENU; RNU4-2-ASSOCIATED NEURODEVELOPMENTAL DISORDER
Parent terms: is a autosomal dominant intellectual developmental disorder; is a Facies; is a Language Development Disorders; is a Muscle Hypotonia
